# Dopaminergic synapse - Eulemur rufifrons (Bennett's brown lemur)
KEGG pathway eruf04728
Organism: Eulemur rufifrons (Bennett's brown lemur) (Eukaryotes > Animals > Mammals > Primates)
Genes are placed on KEGG's reference pathway by orthology. The organism may not use every step.
Only part of this genome's gene assignments is listed here.
Class: Organismal Systems > Nervous system

Interactions and regulation (reference wiring, genes placed by orthology):
- Dopamine activates DRD2, DRD1, DRD5 and DRD3/DRD4.
- DRD2 indirectly inhibits TH.
- DRD5 activates GNAQ and GNAL.
- GNAL activates ADCY5.
- ADCY5 activates 3',5'-Cyclic AMP.
- 3',5'-Cyclic AMP activates PRKACA/PRKACB.
- PRKACA/PRKACB activates CREB1 group (CREB1, ATF2, ATF4, CREB3L2, CREB3L1, CREB3, CREB3L4, CREB3L3, CREB5, ATF6B, 138376966 [ATF4]), CACNA1C/CACNA1D, GRIN2A and GRIA1 group (GRIA1, GRIA2, GRIA3, GRIA4) by phosphorylation.
- PRKACA/PRKACB indirectly activates MAPK13 group (MAPK13, MAPK14, MAPK11, MAPK12, MAPK8, MAPK9, MAPK10).
- PRKACA/PRKACB inhibits SCN1A by phosphorylation.
- MAPK13 group activates FOS.
- GNAQ activates PLCB2 group (PLCB2, PLCB3, PLCB1, PLCB4).
- PLCB2 group activates D-myo-Inositol 1,4,5-trisphosphate and Diacylglycerol.
- D-myo-Inositol 1,4,5-trisphosphate activates ITPR1/ITPR2.
- Diacylglycerol activates PRKCA/PRKCB/PRKCG.
- PRKCA/PRKCB/PRKCG activates FOS.
- DRD1 activates GNAQ and GNAL.
- DRD1 binds CALY.
- DRD2 activates SLC6A3.
- DRD2 activates GNAI1 group (GNAI1, GNAI2, GNAI3, GNAO1, GNB1, GNB4, GNB5, GNG3, GNG4, GNG5, GNG7, GNG10, GNG11, GNG12, GNGT1, GNGT2) and the complex of ARRB1/ARRB2 + PPP2CA group (PPP2CA, PPP2CB, PPP2R1A, PPP2R1B, PPP2R2D, PPP2R2B, PPP2R2A, PPP2R2C, PPP2R3B, PPP2R3A, PPP2R3C, PPP2R5A, PPP2R5B, PPP2R5E, PPP2R5D, PPP2R5C).
- GNAI1 group activates KCNJ3 group (KCNJ3, KCNJ6, KCNJ9, KCNJ5) and PLCB2 group.
- GNAI1 group inhibits CACNA1A/CACNA1B, SCN1A and ADCY5.
- DRD3/DRD4 activates GNAI1 group.
- Calcium cation activates PRKCA/PRKCB/PRKCG and CREB1 group.
- PPP1CA/PPP1CB/PPP1CC inhibits CACNA1C/CACNA1D, GRIN2A and GRIA1 group by dephosphorylation.
- PPP3CB/PPP3CC/PPP3CA inhibits CACNA1C/CACNA1D by dephosphorylation.
- PPP2CA group inhibits AKT2/AKT3/AKT1 by dephosphorylation.
- AKT2/AKT3/AKT1 inhibits GSK3A/GSK3B by phosphorylation.
- GSK3A/GSK3B indirectly inhibits GRIN2A and the complex of KIF5C/KIF5B/KIF5A + GRIA1 group.
- GSK3A/GSK3B indirectly activates BMAL1.

Genes:
- MAOA (138378714): monoamine oxidase [K00274; EC 1.4.3.4]
- MAOB (138378730): monoamine oxidase [K00274; EC 1.4.3.4]
- TH (138384721): tyrosine 3-monooxygenase [K00501; EC 1.14.16.2]
- 138385180: catechol O-methyltransferase [K00545; EC 2.1.1.6]
- COMT (138401405): catechol O-methyltransferase [K00545; EC 2.1.1.6]
- DDC (138377535): aromatic-L-amino-acid/L-tryptophan decarboxylase [K01593; EC 4.1.1.28, 4.1.1.105]
- BMAL1 (138384243): aryl hydrocarbon receptor nuclear translocator-like protein 1 [K02296]
- PRKCA (138392202): classical protein kinase C alpha type [K02677; EC 2.7.11.13]
- GSK3B (138387912): glycogen synthase kinase 3 beta [K03083; EC 2.7.11.26]
- PPP2R1A (138374164): serine/threonine-protein phosphatase 2A regulatory subunit A [K03456]
- PPP2R1B (138385140): serine/threonine-protein phosphatase 2A regulatory subunit A [K03456]
- DRD1 (138387043): dopamine receptor D1 [K04144]
- DRD2 (138383819): dopamine receptor D2 [K04145]
- DRD3 (138386305): dopamine receptor D3 [K04146]
- DRD4 (138384733): dopamine receptor D4 [K04147]
- CACNA1A (138400129): voltage-dependent calcium channel P/Q type alpha-1A [K04344]
- PRKACA (138389149): protein kinase A [K04345; EC 2.7.11.11]
- PRKACB (138389636): protein kinase A [K04345; EC 2.7.11.11]
- GNG12 (138389591): guanine nucleotide-binding protein G(I)/G(S)/G(O) subunit gamma-12 [K04347]
- PPP3CB (138376633): serine/threonine-protein phosphatase 2B catalytic subunit [K04348; EC 3.1.3.16]
- PPP3CC (138393730): serine/threonine-protein phosphatase 2B catalytic subunit [K04348; EC 3.1.3.16]
- PPP3CA (138393934): serine/threonine-protein phosphatase 2B catalytic subunit [K04348; EC 3.1.3.16]
- PPP2R2D (138376222): serine/threonine-protein phosphatase 2A regulatory subunit B [K04354]
- PPP2R2B (138393111): serine/threonine-protein phosphatase 2A regulatory subunit B [K04354]
- PPP2R2A (138393599): serine/threonine-protein phosphatase 2A regulatory subunit B [K04354]
- PPP2R2C (138400770): serine/threonine-protein phosphatase 2A regulatory subunit B [K04354]
- 138376966: cyclic AMP-dependent transcription factor ATF-4 [K04374]
- ATF4 (138396412): cyclic AMP-dependent transcription factor ATF-4 [K04374]
- FOS (138380739): proto-oncogene protein c-fos [K04379]
- PPP2CA (138393038): serine/threonine-protein phosphatase 2A catalytic subunit [K04382; EC 3.1.3.16]
- PPP2CB (138393771): serine/threonine-protein phosphatase 2A catalytic subunit [K04382; EC 3.1.3.16]
- ARRB1 (138385168): beta-arrestin [K04439]
- ARRB2 (138391914): beta-arrestin [K04439]
- MAPK8 (138375976): mitogen-activated protein kinase 8/9/10 (c-Jun N-terminal kinase) [K04440; EC 2.7.11.24]
- MAPK9 (138383512): mitogen-activated protein kinase 8/9/10 (c-Jun N-terminal kinase) [K04440; EC 2.7.11.24]
- MAPK10 (138393970): mitogen-activated protein kinase 8/9/10 (c-Jun N-terminal kinase) [K04440; EC 2.7.11.24]
- MAPK13 (138395244): p38 MAP kinase [K04441; EC 2.7.11.24]
- MAPK14 (138395533): p38 MAP kinase [K04441; EC 2.7.11.24]
- MAPK11 (138396253): p38 MAP kinase [K04441; EC 2.7.11.24]
- MAPK12 (138397578): p38 MAP kinase [K04441; EC 2.7.11.24]
- ATF2 (138384994): cyclic AMP-dependent transcription factor ATF-2 [K04450]
- AKT2 (138374757): RAC serine/threonine-protein kinase [K04456; EC 2.7.11.1]
- AKT3 (138393399): RAC serine/threonine-protein kinase [K04456; EC 2.7.11.1]
- AKT1 (138396936): RAC serine/threonine-protein kinase [K04456; EC 2.7.11.1]
- CAMK2D (138375514): calcium/calmodulin-dependent protein kinase (CaM kinase) II [K04515; EC 2.7.11.17]
- CAMK2G (138376203): calcium/calmodulin-dependent protein kinase (CaM kinase) II [K04515; EC 2.7.11.17]
- CAMK2B (138377307): calcium/calmodulin-dependent protein kinase (CaM kinase) II [K04515; EC 2.7.11.17]
- CAMK2A (138393213): calcium/calmodulin-dependent protein kinase (CaM kinase) II [K04515; EC 2.7.11.17]
- GNAO1 (138373966): guanine nucleotide-binding protein G(o) subunit alpha isoform X1 [K04534]
- GNB1 (138379604): guanine nucleotide-binding protein G(I)/G(S)/G(T) subunit beta-1 [K04536]
- GNB4 (138386473): guanine nucleotide-binding protein subunit beta-4 [K04538]
- GNB5 (138375830): guanine nucleotide-binding protein subunit beta-5 [K04539]
- GNG3 (138385320): guanine nucleotide-binding protein G(I)/G(S)/G(O) subunit gamma-3 [K04540]
- GNG4 (138393485): guanine nucleotide-binding protein G(I)/G(S)/G(O) subunit gamma-4 [K04541]
- GNG5 (138389640): guanine nucleotide-binding protein G(I)/G(S)/G(O) subunit gamma-5 [K04542]
- GNG7 (138402106): guanine nucleotide-binding protein G(I)/G(S)/G(O) subunit gamma-7 [K04543]
- GNG10 (138387490): guanine nucleotide-binding protein G(I)/G(S)/G(O) subunit gamma-10 [K04545]
- GNG11 (138377245): guanine nucleotide-binding protein G(I)/G(S)/G(O) subunit gamma-11 [K04546]
- GNGT1 (138377399): guanine nucleotide-binding protein G(T) subunit gamma-T1 [K04548]
- GNGT2 (138391485): guanine nucleotide-binding protein G(I)/G(S)/G(O) subunit gamma-T2 [K04549]
- GNAI1 (138377567): guanine nucleotide-binding protein G(i) subunit alpha [K04630]
- GNAI2 (138388180): guanine nucleotide-binding protein G(i) subunit alpha [K04630]
- GNAI3 (138390904): guanine nucleotide-binding protein G(i) subunit alpha [K04630]
- GNAL (138383498): guanine nucleotide-binding protein G(olf) subunit alpha [K04633]
- GNAQ (138388349): guanine nucleotide-binding protein G(q) subunit alpha [K04634]
- SCN1A (138385455): voltage-gated sodium channel type I alpha [K04833]
- CACNA1B (138388602): voltage-dependent calcium channel N type alpha-1B [K04849]
- CACNA1C (138396282): voltage-dependent calcium channel L type alpha-1C [K04850]
- CACNA1D (138388235): voltage-dependent calcium channel L type alpha-1D [K04851]
- ITPR1 (138388265): inositol 1,4,5-triphosphate receptor type 1 [K04958]
- ITPR2 (138396937): inositol 1,4,5-triphosphate receptor type 2 [K04959]
- KCNJ3 (138386222): potassium inwardly-rectifying channel subfamily J member 3 [K04997]
- KCNJ5 (138383644): potassium inwardly-rectifying channel subfamily J member 5 [K04999]
- KCNJ6 (138387826): potassium inwardly-rectifying channel subfamily J member 6 [K05000]
- KCNJ9 (138389847): potassium inwardly-rectifying channel subfamily J member 9 [K05002]
- SLC6A3 (138398155): solute carrier family 6 (neurotransmitter transporter, dopamine) member 3 [K05036]
- GRIA1 (138393191): glutamate receptor 1 [K05197]
- GRIA2 (138399059): glutamate receptor 2 [K05198]
- GRIA3 (138379082): glutamate receptor 3 [K05199]
- GRIA4 (138383867): glutamate receptor 4 [K05200]
- GRIN2A (138394311): glutamate receptor ionotropic, NMDA 2A [K05209]
- DRD5 (138401045): dopamine receptor D5 [K05840]
- PLCB2 (138376942): phosphatidylinositol phospholipase C, beta [K05858; EC 3.1.4.11]
- PLCB3 (138385371): phosphatidylinositol phospholipase C, beta [K05858; EC 3.1.4.11]
- PLCB1 (138400531): phosphatidylinositol phospholipase C, beta [K05858; EC 3.1.4.11]
- PLCB4 (138400764): phosphatidylinositol phospholipase C, beta [K05858; EC 3.1.4.11]
- CREB1 (138383111): cyclic AMP-responsive element-binding protein 1 [K05870]
- PPP1CA (138385407): (RefSeq) serine/threonine-protein phosphatase PP1-alpha catalytic subunit isoform X1 [K06269; EC 3.1.3.16]
- PPP1CB (138400276): (RefSeq) serine/threonine-protein phosphatase PP1-beta catalytic subunit [K06269; EC 3.1.3.16]
- PPP1CC (138401389): (RefSeq) serine/threonine-protein phosphatase PP1-gamma catalytic subunit [K06269; EC 3.1.3.16]
- ADCY5 (138387925): adenylate cyclase 5 [K08045; EC 4.6.1.1]
- SLC18A2 (138376288): MFS transporter, DHA1 family, solute carrier family 18 (vesicular amine transporter), member A1/2 [K08155]
- SLC18A1 (138393746): MFS transporter, DHA1 family, solute carrier family 18 (vesicular amine transporter), member A1/2 [K08155]
- GSK3A (138374513): glycogen synthase kinase 3 alpha [K08822; EC 2.7.11.26]
- CREB5 (138377257): cyclic AMP-responsive element-binding protein 5 [K09047]
- CREB3L2 (138376804): cyclic AMP-responsive element-binding protein 3 [K09048]
- CREB3L1 (138384372): cyclic AMP-responsive element-binding protein 3 [K09048]
- CREB3 (138388413): cyclic AMP-responsive element-binding protein 3 [K09048]
- CREB3L4 (138389956): cyclic AMP-responsive element-binding protein 3 [K09048]
- CREB3L3 (138390745): cyclic AMP-responsive element-binding protein 3 [K09048]
- ATF6B (138395188): cyclic AMP-dependent transcription factor ATF-6 beta [K09049]
- KIF5C (138374641): kinesin family member 5 (plus-end-directed kinesin ATPase) [K10396; EC 5.6.1.3]
- KIF5B (138375246): kinesin family member 5 (plus-end-directed kinesin ATPase) [K10396; EC 5.6.1.3]
- KIF5A (138396475): kinesin family member 5 (plus-end-directed kinesin ATPase) [K10396; EC 5.6.1.3]
- PPP2R3B (138377840): serine/threonine-protein phosphatase 2A regulatory subunit B'' [K11583]
- PPP2R3A (138386663): serine/threonine-protein phosphatase 2A regulatory subunit B'' [K11583]
- PPP2R3C (138394533): serine/threonine-protein phosphatase 2A regulatory subunit B'' [K11583]
- PPP2R5A (138375563): serine/threonine-protein phosphatase 2A regulatory subunit B' [K11584]
- PPP2R5B (138385356): serine/threonine-protein phosphatase 2A regulatory subunit B' [K11584]
- PPP2R5E (138395049): serine/threonine-protein phosphatase 2A regulatory subunit B' [K11584]
- PPP2R5D (138395358): serine/threonine-protein phosphatase 2A regulatory subunit B' [K11584]
- PPP2R5C (138396472): serine/threonine-protein phosphatase 2A regulatory subunit B' [K11584]
- CALY (138376590): neuron-specific vesicular protein calcyon [K15493]
- PRKCB (138394202): classical protein kinase C beta type [K19662; EC 2.7.11.13]
- PRKCG (138374514): classical protein kinase C gamma type [K19663; EC 2.7.11.13]
